UDP-alpha-D-glucuronate biosynthesis in Methanoculleus marisnigri JR1

Class: Nucleotide-sugar biosynthesis. Proteins placed by automatic annotation (unreviewed entries).

Sub-pathway: UDP-alpha-D-glucuronate from UDP-alpha-D-glucose
Step 1 of 1: UDP-glucose 6-dehydrogenase (EC 1.1.1.22). Genes: Memar_0207 (A3CRZ1)
  UDP-alpha-D-glucose + 2 NAD(+) + H2O = UDP-alpha-D-glucuronate + 2 NADH + 3 H(+) [RHEA:23596]
